A KEGG organism pathway
Organism: Phytohabitans suffuscus (Prokaryotes > Bacteria > Actinomycetota > Phytohabitans)
The steps and any description are KEGG's general ones. This genome's genes are matched to them by orthology.

[Genes]
- Psuf_005300: hypothetical protein [K00640; EC 2.3.1.30]

The pathway described above: Exopolysaccharide biosynthesis - Phytohabitans suffuscus
KEGG pathway psuu00543
Class: Metabolism > Glycan biosynthesis and metabolism
